Glycerophospholipid metabolism - Luteimonas yindakuii
KEGG pathway lus00564
Organism: Luteimonas yindakuii (Prokaryotes > Bacteria > other Gammaproteobacteria > Luteimonas)
Genes are placed on KEGG's reference pathway by orthology. The organism may not use every step.
Class: Metabolism > Lipid metabolism

[Phosphatidylethanolamine (PE) biosynthesis, PA => PS => PE (module M00093, complete in this genome)]
(1) Phosphatidate => CDP-diacylglycerol. CTP + Phosphatidate <=> Diphosphate + CDP-diacylglycerol (R01799, EC 2.7.7.41). Catalysed by phosphatidate cytidylyltransferase: E5843_02145, E5843_06180.
(2) CDP-diacylglycerol => Phosphatidylserine. CDP-diacylglycerol + L-Serine <=> CMP + Phosphatidylserine (R01800, EC 2.7.8.8). Catalysed by CDP-diacylglycerol---serine O-phosphatidyltransferase: pssA (E5843_02425), pssA (E5843_09220).
(3) Phosphatidylserine => Phosphatidylethanolamine. Phosphatidylserine <=> Phosphatidylethanolamine + CO2 (R02055, EC 4.1.1.65). Catalysed by phosphatidylserine decarboxylase: psd (E5843_09450).

[Further reactions]
1,2-Diacyl-sn-glycerol => Phosphatidate. ATP + 1,2-Diacyl-sn-glycerol <=> ADP + Phosphatidate (R02240, EC 2.7.1.107). Catalysed by diacylglycerol kinase (ATP): E5843_11870.
Phosphatidylcholine => 1-Acyl-sn-glycero-3-phosphocholine. Phosphatidylcholine + H2O <=> 1-Acyl-sn-glycero-3-phosphocholine + Fatty acid (R01315, EC 3.1.1.4). Catalysed by phospholipase A1/A2: E5843_10260.
Phosphatidylcholine => 2-Acyl-sn-glycero-3-phosphocholine. Phosphatidylcholine + H2O <=> 2-Acyl-sn-glycero-3-phosphocholine + Fatty acid (R01316, EC 3.1.1.32). Catalysed by phospholipase A1/A2: E5843_10260.
sn-Glycero-3-phosphocholine => sn-Glycerol 3-phosphate + Choline. sn-Glycero-3-phosphocholine + H2O <=> Choline + sn-Glycerol 3-phosphate (R01030, EC 3.1.4.46). Catalysed by glycerophosphoryl diester phosphodiesterase: E5843_06885.
sn-Glycerol 3-phosphate <=> Glycerone phosphate. sn-Glycerol 3-phosphate + NAD+ <=> Glycerone phosphate + NADH + H+ (R00842, EC 1.1.1.94). Catalysed by glycerol-3-phosphate dehydrogenase (NAD(P)+): E5843_01080.
1-Acyl-sn-glycerol 3-phosphate => Phosphatidate. Phosphatidate + CoA <=> 1-Acyl-sn-glycerol 3-phosphate + Acyl-CoA (R02241, EC 2.3.1.51). Catalysed by 1-acyl-sn-glycerol-3-phosphate acyltransferase: E5843_13835.
sn-Glycerol 3-phosphate <=> Glycerone phosphate. sn-Glycerol 3-phosphate + NADP+ <=> Glycerone phosphate + NADPH + H+ (R00844, EC 1.1.1.94). Catalysed by glycerol-3-phosphate dehydrogenase (NAD(P)+): E5843_01080.
sn-Glycerol 3-phosphate => 1-Acyl-sn-glycerol 3-phosphate. sn-Glycerol 3-phosphate + Acyl-CoA <=> 1-Acyl-sn-glycerol 3-phosphate + CoA (R00851, EC 2.3.1.15). Catalysed by glycerol-3-phosphate O-acyltransferase: plsB (E5843_14160).
Phosphatidylserine => 2-Acyl-sn-glycero-3-phosphoserine. Phosphatidylserine + H2O <=> 2-Acyl-sn-glycero-3-phosphoserine + Fatty acid (R04034, EC 3.1.1.32). Catalysed by phospholipase A1/A2: E5843_10260.
Phosphatidylethanolamine => 1-Acyl-sn-glycero-3-phosphoethanolamine. Phosphatidylethanolamine + H2O <=> 1-Acyl-sn-glycero-3-phosphoethanolamine + Fatty acid (R02053, EC 3.1.1.4). Catalysed by phospholipase A1/A2: E5843_10260.
sn-Glycero-3-phosphoethanolamine => Ethanolamine + sn-Glycerol 3-phosphate. sn-Glycero-3-phosphoethanolamine + H2O <=> Ethanolamine + sn-Glycerol 3-phosphate (R01470, EC 3.1.4.46). Catalysed by glycerophosphoryl diester phosphodiesterase: E5843_06885.
Phosphatidylethanolamine => 2-Acyl-sn-glycero-3-phosphoethanolamine. Phosphatidylethanolamine + H2O <=> 2-Acyl-sn-glycero-3-phosphoethanolamine + Fatty acid (R02054, EC 3.1.1.32). Catalysed by phospholipase A1/A2: E5843_10260.
CDP-diacylglycerol => Phosphatidylglycerophosphate. CDP-diacylglycerol + sn-Glycerol 3-phosphate <=> CMP + Phosphatidylglycerophosphate (R01801, EC 2.7.8.5). Catalysed by CDP-diacylglycerol---glycerol-3-phosphate 3-phosphatidyltransferase: pgsA (E5843_05895).
Phosphatidylglycerophosphate => Phosphatidylglycerol. Phosphatidylglycerophosphate + H2O <=> Phosphatidylglycerol + Orthophosphate (R02029, EC 3.1.3.27). Catalysed by phosphatidylglycerophosphatase C: E5843_03360.
Phosphatidylglycerol => Cardiolipin. 2 Phosphatidylglycerol <=> Cardiolipin + Glycerol (R07390, EC 2.7.8.-). Catalysed by cardiolipin synthase A/B: cls (E5843_00445).
Phosphatidylglycerol => Cardiolipin. Phosphatidylglycerol + Phosphatidylethanolamine <=> Cardiolipin + Ethanolamine (R11062, EC 2.7.8.-). Catalysed by cardiolipin synthase C: E5843_06650.

[Modules complete in this genome]
Phosphatidylethanolamine (PE) biosynthesis, PA => PS => PE (M00093)
